# Protein modification > phosphorylation > TKL protein kinase superfamily > LRR-VIII protein kinase families

Organism: Capsicum annuum
Source: MapMan bin assignment (PLAZA 5.0)

Protein modification > phosphorylation > TKL protein kinase superfamily > LRR-VIII protein kinase families > protein kinase (LRR-VIII-1) (9):
CAN.G1379.20, CAN.G1000.1, CAN.G1379.22, CAN.G659.16, CAN.G1018.5, CAN.G659.17, CAN.G1379.19, CAN.G1379.17, CAN.G3.34

Protein modification > phosphorylation > TKL protein kinase superfamily > LRR-VIII protein kinase families > protein kinase (LRR-VIII-2) (10):
CAN.G411.26, CAN.G411.24, CAN.G411.17, CAN.G411.25, CAN.G943.47, CAN.G411.12, CAN.G803.2, CAN.G292.12, CAN.G943.46, CAN.G411.21

Identifier: 18.4.1.8
Parent bin: Protein modification > phosphorylation > TKL protein kinase superfamily
Child terms with annotated genes: Protein modification > phosphorylation > TKL protein kinase superfamily > LRR-VIII protein kinase families > protein kinase (LRR-VIII-1) (9); Protein modification > phosphorylation > TKL protein kinase superfamily > LRR-VIII protein kinase families > protein kinase (LRR-VIII-2) (10)
